One subsystem of EMBL GEMs Rhodopirellula baltica SH 1, a genome-scale metabolic model of Rhodopirellula baltica SH 1: 4 reactions.
The model file names no subsystems; reactions are grouped by the subsystem or pathway that their identifiers have in BiGG, VMH, KEGG or MetaCyc, so a group may be only a fragment of its pathway.

- 3 H+ + Malonyl-CoA + 2 NADPH + Octanoate (n-C8:0) -> CO2 + CoA + Decanoate (n-C10:0) + H2O + 2 NADP+ in the cytosol. Fatty acid synthase  n C100 (EC 2.3.1.85), no gene assigned.
- H2O + Phosphatidylethanolamine (dihexadecanoyl, n-C16:0) -> 2-Acyl-sn-glycero-3-phosphoethanolamine (n-C16:0) + H+ + Hexadecanoate (n-C16:0) in the cytosol. PLIPA1E160 (EC 3.1.1.32), no gene assigned.
- H2O + Phosphatidylethanolamine (dioctadecanoyl, n-C18:0) -> 2-Acyl-sn-glycero-3-phosphoethanolamine (n-C18:0) + H+ + Octadecanoate (n-C18:0) in the cytosol. PLIPA1E180 (EC 3.1.1.32), no gene assigned.
- 3 H+ + Malonyl-CoA + 2 NADPH + Octadecanoate (n-C18:0) -> CO2 + CoA + H2O + 2 NADP+ + Arachidic acid in the cytosol. FAS200, no gene assigned.

Subsystem: Fatty Acid Metabolism